Purine biosynthesis in Helicobacter pylori 26695

Genome GCF_000307795.1 (Campylobacterota); 7 of 20 orthologous groups present.

- PurD, Phosphoribosylamine-glycine ligase (COG0151; EC 6.3.4.13): C694_RS06290 (WP_000654350.1, 424 aa)
  5-phospho-beta-D-ribosylamine + glycine + ATP = N(1)-(5-phospho-beta-D-ribosyl)glycinamide + ADP + phosphate + H(+)
- PurU, Formyltetrahydrofolate hydrolase (COG0788; EC 3.5.1.10): C694_RS07380 (WP_000889170.1, 293 aa)
  (6R)-10-formyltetrahydrofolate + H2O = (6S)-5,6,7,8-tetrahydrofolate + formate + H(+)
- PurB, Adenylosuccinate lyase (COG0015; EC 4.3.2.2): C694_RS05715 (WP_000893828.1, 440 aa)
  (1) N(6)-(1,2-dicarboxyethyl)-AMP = fumarate + AMP. (2) (2S)-2-[5-amino-1-(5-phospho-beta-D-ribosyl)imidazole-4-carboxamido]succinate = 5-amino-1-(5-phospho-beta-D-ribosyl)imidazole-4-carboxamide + fumarate
- PurA, Adenylosuccinate synthase (COG0104; EC 6.3.4.4): C694_RS01310 (WP_000796173.1, 411 aa)
  IMP + L-aspartate + GTP = N(6)-(1,2-dicarboxyethyl)-AMP + GDP + phosphate + 2 H(+)
- GuaB, IMP dehydrogenase/GMP reductase (COG0516; EC 1.1.1.205): C694_RS04220 (WP_001221712.1, 481 aa), C694_RS04345 (WP_000862222.1, 325 aa)
  IMP + NAD(+) + H2O = XMP + NADH + H(+)
- GuaA1, GMP synthase, glutamine amidotransferase domain (COG0518; EC 6.3.5.2): C694_RS02095 (WP_000604593.1, 508 aa)
  XMP + L-glutamine + ATP + H2O = GMP + L-glutamate + AMP + diphosphate + 2 H(+)
- GuaA2, GMP synthase, PP-ATPase domain/subunit (COG0519; EC 6.3.5.2): C694_RS02095 (WP_000604593.1, 508 aa)
  XMP + L-glutamine + ATP + H2O = GMP + L-glutamate + AMP + diphosphate + 2 H(+)
Not found in this genome: PurF (COG0034), PurN (COG0299), PurT (COG0027), PurL1 (COG0046), PurL2 (COG0047), PurS (COG1828), PurM (COG0150), PurK (COG0026), PurE (COG0041), PurC (COG0152), PurH (COG0138), PurP (COG1759), PurO (COG3363)
